Transferases: transferring phosphorus-containing groups (EC 2.7) in the metabolic network rhea_GLOVI of Gloeobacter violaceus (strain ATCC 29082 / PCC 7421)

- glutamate 5-kinase: ADP + L-glutamyl 5-phosphate <=> ATP + L-glutamate [generic compartment 1]. Genes: gll0069. EC 2.7.2.11
- homoserine kinase: ADP + O-phospho-L-homoserine + H(+) <=> ATP + L-homoserine [generic compartment 1]. Genes: gll1127. EC 2.7.1.39
- NAD(+) kinase: ADP + NADP(+) + H(+) <=> NAD(+) + ATP [generic compartment 1]. Genes: gll0473 or gll3525. EC 2.7.1.23
- pantothenate kinase: ADP + H(+) + (R)-4'-phosphopantothenate <=> ATP + (R)-pantothenate [generic compartment 1]. Genes: coaX. EC 2.7.1.33
- shikimate kinase: ADP + 3-phosphoshikimate + H(+) <=> ATP + shikimate [generic compartment 1]. Genes: aroK. EC 2.7.1.71
- anhydro-N-acetylmuramic acid kinase: N-acetyl-beta-D-muramate 6-phosphate + ADP + H(+) <=> ATP + 1,6-anhydro-N-acetyl-beta-muramate + H2O [generic compartment 1]. Genes: anmK. EC 2.7.1.170
- 4-(cytidine 5'-diphospho)-2-C-methyl-D-erythritol kinase: ADP + 4-CDP-2-C-methyl-D-erythritol 2-phosphate + H(+) <=> ATP + 4-CDP-2-C-methyl-D-erythritol [generic compartment 1]. Genes: gll0102. EC 2.7.1.148
- 2-C-methyl-D-erythritol 4-phosphate cytidylyltransferase: CTP + H(+) + 2-C-methyl-D-erythritol 4-phosphate <=> diphosphate + 4-CDP-2-C-methyl-D-erythritol [generic compartment 1]. Genes: glr2791. EC 2.7.7.60
- holo-[acyl-carrier-protein] synthase: holo-[ACP] + adenosine 3',5'-bisphosphate <=> apo-[ACP] + CoA [generic compartment 1]. Genes: acpS. EC 2.7.8.7
- nucleoside-diphosphate kinase: ADP + a ribonucleoside 5'-triphosphate <=> ATP + a ribonucleoside 5'-diphosphate [generic compartment 1]. Genes: glr0710. EC 2.7.4.6
- DNA-directed RNA polymerase: RNA(n) + a ribonucleoside 5'-triphosphate <=> diphosphate + RNA(n+1) [generic compartment 1]. Genes: gll3571 or glr2283 or glr4277 or glr4278 or gsl1620. EC 2.7.7.6
- polyribonucleotide nucleotidyltransferase: RNA(n) + a ribonucleoside 5'-diphosphate <=> RNA(n+1) + phosphate [generic compartment 1]. Genes: gll3149. EC 2.7.7.8
- nucleoside-diphosphate kinase: ADP + a 2'-deoxyribonucleoside 5'-triphosphate <=> ATP + a 2'-deoxyribonucleoside 5'-diphosphate [generic compartment 1]. Genes: glr0710. EC 2.7.4.6
- protein adenylyltransferase: L-tyrosyl-[protein] + ATP <=> O-(5'-adenylyl)-L-tyrosyl-[protein] + diphosphate [generic compartment 1]. Genes: gll0596. EC 2.7.7.108
- protein adenylyltransferase: L-threonyl-[protein] + ATP <=> 3-O-(5'-adenylyl)-L-threonyl-[protein] + diphosphate [generic compartment 1]. Genes: gll0596. EC 2.7.7.108
- protein adenylyltransferase: 3-O-(5'-adenylyl)-L-seryl-[protein] + diphosphate <=> L-seryl-[protein] + ATP [generic compartment 1]. Genes: gll0596. EC 2.7.7.108
- guanylate kinase: GMP + ATP <=> GDP + ADP [generic compartment 1]. Genes: gll1621. EC 2.7.4.8
- nicotinate-nucleotide adenylyltransferase: deamido-NAD(+) + diphosphate <=> nicotinate beta-D-ribonucleotide + ATP + H(+) [generic compartment 1]. Genes: glr4016. EC 2.7.7.18
- sulfate adenylyltransferase: adenosine 5'-phosphosulfate + diphosphate <=> ATP + H(+) + sulfate [generic compartment 1]. Genes: glr1084. EC 2.7.7.4
- UMP kinase: UDP + ADP <=> UMP + ATP [generic compartment 1]. Genes: gll2340. EC 2.7.4.22
- ribose-phosphate diphosphokinase: alpha-D-ribofuranose 5-phosphate + ATP <=> 5-phospho-alpha-D-ribose 1-diphosphate + AMP + 3 H(+) [generic compartment 1]. Genes: gll0901. EC 2.7.6.1
- pantetheine-phosphate adenylyltransferase: 3'-dephospho-CoA + diphosphate <=> ATP + H(+) + (R)-4'-phosphopantetheine [generic compartment 1]. Genes: coaD. EC 2.7.7.3
- (d)CMP kinase: CDP + ADP <=> CMP + ATP [generic compartment 1]. Genes: gll1806. EC 2.7.4.25
- dephospho-CoA kinase: 3'-dephospho-CoA + ATP <=> ADP + CoA + H(+) [generic compartment 1]. Genes: coaE. EC 2.7.1.24
- phosphoglycerate kinase: (2R)-3-phospho-glyceroyl phosphate + ADP <=> ATP + (2R)-3-phosphoglycerate [generic compartment 1]. Genes: glr2313. EC 2.7.2.3
- glycerol kinase: ADP + sn-glycerol 3-phosphate + H(+) <=> ATP + glycerol [generic compartment 1]. Genes: gll1751. EC 2.7.1.30
- UDP-N-acetylglucosamine diphosphorylase: UTP + N-acetyl-alpha-D-glucosamine 1-phosphate + H(+) <=> diphosphate + UDP-N-acetyl-alpha-D-glucosamine [generic compartment 1]. Genes: glmU. EC 2.7.7.23
- phospho-N-acetylmuramoyl-pentapeptide-transferase: UMP + di-trans,octa-cis-undecaprenyl diphospho-N-acetyl-alpha-D-muramoyl-L-alanyl-D-glutamyl-meso-2,6-diaminopimeloyl-D-alanyl-D-alanine <=> di-trans,octa-cis-undecaprenyl phosphate + UDP-N-acetyl-alpha-D-muramoyl-L-alanyl-gamma-D-glutamyl-meso-2,6-diaminopimeloyl-D-alanyl-D-alanine [generic compartment 1]. Genes: gll3738. EC 2.7.8.13
- acetylglutamate kinase: ADP + N-acetyl-L-glutamyl 5-phosphate <=> ATP + N-acetyl-L-glutamate [generic compartment 1]. Genes: argB. EC 2.7.2.8
- acetate kinase: ADP + acetyl phosphate <=> ATP + acetate [generic compartment 1]. Genes: ackA. EC 2.7.2.1
- adenylate kinase: 2 ADP <=> AMP + ATP [generic compartment 1]. Genes: adk. EC 2.7.4.3
- (d)CMP kinase: ADP + dCDP <=> ATP + dCMP [generic compartment 1]. Genes: gll1806. EC 2.7.4.25
- dTMP kinase: ADP + dTDP <=> ATP + dTMP [generic compartment 1]. Genes: glr0678. EC 2.7.4.9
